# Vancomycin resistance - Hoyosella subflava
KEGG pathway asd01502
Organism: Hoyosella subflava (Prokaryotes > Bacteria > Actinomycetota > Hoyosella)
The steps and any description are KEGG's general ones. This genome's genes are matched to them by orthology.
Class: Human Diseases > Drug resistance: antimicrobial

[Genes]
AS9A_3178: D-alanine--D-alanine ligase [K01921; EC 6.3.2.4]
AS9A_4044: Alanine racemase [K01775; EC 5.1.1.1]
murF (AS9A_1323): UDP-N-acetylmuramoyl-tripeptide--D-alanyl-D-alanine ligase [K01929; EC 6.3.2.10]
mraY (AS9A_1324): Phospho-N-acetylmuramoyl-pentapeptide-transferase [K01000; EC 2.7.8.13]
murG (AS9A_1327): UDP-N-acetylglucosamine--N-acetylmuramyl-(pentapeptide) pyrophosphoryl-undecaprenol N-acetylglucosamine transferase [K02563; EC 2.4.1.227]
AS9A_1662: hypothetical protein [K07260; EC 3.4.17.14]
